A KEGG organism pathway
Organism: Methanotorris igneus (Prokaryotes > Archaea > Methanobacteriota > Methanotorris)
The steps and any description are KEGG's general ones. This genome's genes are matched to them by orthology.
Only part of this genome's gene assignments is listed here.

[Genes]
Metig_0823: Proteasome-activating nucleotidase [K03420]

This pathway is Proteasome - Methanotorris igneus.
KEGG pathway mig03050
Class: Genetic Information Processing > Folding, sorting and degradation
